Organism: Zostera marina
Source: MapMan bin assignment (PLAZA 5.0)

Genes assigned to this bin (2):
- Zosma05g29840
- Zosma03g17610

MapMan bin: Protein homeostasis > ubiquitin-proteasome system > ubiquitin-fold protein conjugation > Cullin-based ubiquitylation complexes > CUL4-DDB1 E3 ubiquitin ligase complexes > substrate adaptor activities > COP1-SPA substrate adaptor subcomplex > component COP1
Identifier: 19.2.2.8.3.4.4.1
Parent bin: Protein homeostasis > ubiquitin-proteasome system > ubiquitin-fold protein conjugation > Cullin-based ubiquitylation complexes > CUL4-DDB1 E3 ubiquitin ligase complexes > substrate adaptor activities > COP1-SPA substrate adaptor subcomplex
